CMP-3-deoxy-D-manno-octulosonate biosynthesis in Chryseolinea serpens

Class: Nucleotide-sugar biosynthesis. Proteins placed by automatic annotation (unreviewed entries).

Sub-pathway: CMP-3-deoxy-D-manno-octulosonate from 3-deoxy-D-manno-octulosonate and CTP
Step 1 of 1: 3-deoxy-manno-octulosonate cytidylyltransferase (EC 2.7.7.38). Genes: kdsB (SAMN04488109_4635, A0A1M5UEE3)
  3-deoxy-alpha-D-manno-oct-2-ulosonate + CTP = CMP-3-deoxy-beta-D-manno-octulosonate + diphosphate [RHEA:23448]
